# Toluene degradation - Cellvibrio japonicus
KEGG pathway cja00623
Organism: Cellvibrio japonicus (Prokaryotes > Bacteria > other Gammaproteobacteria > Cellvibrio)
Projected from a reference pathway through KEGG orthologs, so not all of it need apply to this organism.
Class: Metabolism > Xenobiotics biodegradation and metabolism

Reactions:
4-Cresol => 4-Hydroxybenzaldehyde. 4-Cresol + 4 Oxidized azurin + H2O <=> 4-Hydroxybenzaldehyde + 4 Reduced azurin + 4 H+ (R02675, EC 1.17.9.1). Catalysed by 4-cresol dehydrogenase (hydroxylating) flavoprotein subunit: CJA_1090.
3-Chloro-2-methyldienelactone => 3-Chloro-2-methylmaleylacetate. 3-Chloro-2-methyldienelactone + H2O <=> 3-Chloro-2-methylmaleylacetate (R09220, EC 3.1.1.45). Catalysed by carboxymethylenebutenolidase: CJA_1059, CJA_2039.
2-Chloro-5-methyl-cis-dienelactone => 2-Chloro-5-methylmaleylacetate. 2-Chloro-5-methyl-cis-dienelactone + H2O <=> 2-Chloro-5-methylmaleylacetate (R09222, EC 3.1.1.45). Catalysed by carboxymethylenebutenolidase: CJA_1059, CJA_2039.
2,4-Dimethylphenol => 4-Hydroxy-3-methylbenzaldehyde. 2,4-Dimethylphenol + 4 Oxidized azurin + H2O <=> 4-Hydroxy-3-methylbenzaldehyde + 4 Reduced azurin + 4 H+ (R11194, EC 1.17.9.1). Catalysed by 4-cresol dehydrogenase (hydroxylating) flavoprotein subunit: CJA_1090.
